Fructose and mannose metabolism in Streptomyces caatingaensis CMAA 1322
Subsystem of EMBL GEMs Streptomyces caatingaensis CMAA 1322, a genome-scale metabolic model of Streptomyces caatingaensis CMAA 1322. It holds 3 reactions and 8 genes.
The model file names no subsystems; reactions are grouped by the subsystem or pathway that their identifiers have in BiGG, VMH, KEGG or MetaCyc, so a group may be only a fragment of its pathway.

- D-Fructose 1-phosphate <-> Dihydroxyacetone phosphate + D-Glyceraldehyde in the cytosol. D Fructose 1 phosphate D glyceraldehyde 3 phosphate lyase (EC 4.1.2.13), encoded by WP_049716479.1.
- GTP + H+ + D-Mannose 1-phosphate -> GDP-D-mannose + Diphosphate in the cytosol. Mannose 1 phosphate guanylyltransferase (EC 2.7.7.13), encoded by WP_049713845.1 or WP_049714385.1 or WP_049715987.1 or WP_049716192.1 or WP_049716459.1.
- Nicotinamide adenine dinucleotide + D-Sorbitol -> D-Fructose + H+ + Nicotinamide adenine dinucleotide - reduced in the cytosol. D sorbitol dehydrogenase  D fructose producing (EC 1.1.1.15), encoded by WP_049716070.1 or WP_078871423.1.